Organism: Pomacea canaliculata. Proteins placed by automatic annotation (unreviewed entries).

Other members. Genes: C0Q70_14628 (A0A2T7NSM6)

Pathway: protein neddylation (protein modification) in Pomacea canaliculata.
